Agmatine biosynthesis in Vreelandella arcis

Class: Amine and polyamine biosynthesis. Proteins placed by automatic annotation (unreviewed entries).

Sub-pathway: agmatine from L-arginine
Step 1 of 1: arginine decarboxylase (EC 4.1.1.19). Genes: speA (SAMN04487951_108202, A0A1H0ELK5)
  L-arginine + H(+) = agmatine + CO2 [RHEA:17641]
